Pathway: Nitrotoluene degradation - Pseudoalteromonas distincta
KEGG pathway pdv00633
Organism: Pseudoalteromonas distincta (Prokaryotes > Bacteria > other Gammaproteobacteria > Pseudoalteromonas)
The steps and any description are KEGG's general ones. This genome's genes are matched to them by orthology.
Class: Metabolism > Xenobiotics biodegradation and metabolism

[Reactions]
* Trinitrotoluene => 4-Hydroxylamino-2,6-dinitrotoluene. Trinitrotoluene + 2 NADPH + 2 H+ <=> 4-Hydroxylamino-2,6-dinitrotoluene + 2 NADP+ + H2O (R08014, EC 1.-.-.-). Catalysed by N-ethylmaleimide reductase: FFU37_05055, FFU37_09900, FFU37_12230.
* Trinitrotoluene => 4-Hydroxylamino-2,6-dinitrotoluene. Trinitrotoluene + 2 NADH + 2 H+ <=> 4-Hydroxylamino-2,6-dinitrotoluene + 2 NAD+ + H2O (R08017, EC 1.-.-.-). Catalysed by N-ethylmaleimide reductase: FFU37_05055, FFU37_09900, FFU37_12230.
* Trinitrotoluene => 2-Hydroxylamino-4,6-dinitrotoluene. Trinitrotoluene + 2 NADH + 2 H+ <=> 2-Hydroxylamino-4,6-dinitrotoluene + 2 NAD+ + H2O (R08042, EC 1.-.-.-). Catalysed by N-ethylmaleimide reductase: FFU37_05055, FFU37_09900, FFU37_12230.
